A KEGG organism pathway
Organism: Cyanobacterium sp. HL-69 (Prokaryotes > Bacteria > Cyanobacteriota > Cyanobacterium)
Projected from a reference pathway through KEGG orthologs, so not all of it need apply to this organism.

Reactions
- Acetyl phosphate <=> Acetate. ATP + Acetate <=> ADP + Acetyl phosphate (R00315, EC 2.7.2.1). Catalysed by acetate kinase: ackA (AA637_07990).
- L-Alanine <=> Pyruvate. L-Alanine + NAD+ + H2O <=> Pyruvate + Ammonia + NADH + H+ (R00396, EC 1.4.1.1). Catalysed by alanine dehydrogenase: ald (AA637_08620).

The pathway described above: Taurine and hypotaurine metabolism - Cyanobacterium sp. HL-69
KEGG pathway cyl00430
Class: Metabolism > Metabolism of other amino acids
